Oxidoreductases: acting on NADH or NADPH (EC 1.6) in the metabolic network seed_Seed269799_3 of Geobacter metallireducens (strain ATCC 53774 / DSM 7210 / GS-15)

- quinone reductase (rxn08976): NADH + H(+) + 2-demethylmenaquinone-8 => NAD(+) + 2-demethylmenaquinol-8 [cytoplasm]. Genes: peg.3091. EC 1.6.5.2
- NADH dehydrogenase (menaquinone-8 & 0 protons) (rxn08971): NADH + menaquinone-8 + H(+) => NAD(+) + menaquinol-8 [cytoplasm]. Genes: peg.3091. EC 1.6.5.3
- dihydronicotinamide adenine dinucleotide-coenzyme Q reductase (rxn08975): NADH + ubiquinone-8 + H(+) => ubiquinol-8 + NAD(+) [cytoplasm]. Genes: peg.3091. EC 1.6.5.9
